Ribosome 30S subunit in Methyloradius palustris Zm11

Genome GCF_019703875.1 (Betaproteobacteria); 19 of 21 orthologous groups present.

- RpsA, Ribosomal protein S1 (COG0539): ZMTM_RS05085 (WP_221765220.1, 571 aa)
- RpsB, Ribosomal protein S2 (COG0052): ZMTM_RS06750 (WP_221765504.1, 249 aa)
- RpsC, Ribosomal protein S3 (COG0092): ZMTM_RS01510 (WP_221764588.1, 237 aa)
- RpsD, Ribosomal protein S4 or related protein (COG0522): ZMTM_RS09770 (WP_221763674.1, 205 aa)
- RpsE, Ribosomal protein S5 (COG0098): ZMTM_RS01565 (WP_221765529.1, 168 aa)
- RpsF, Ribosomal protein S6 (COG0360): ZMTM_RS06450 (WP_221765450.1, 124 aa)
- RpsG, Ribosomal protein S7 (COG0049): ZMTM_RS01460 (WP_221764579.1, 156 aa)
- RpsH, Ribosomal protein S8 (COG0096): ZMTM_RS01550 (WP_221764596.1, 131 aa)
- RpsI, Ribosomal protein S9 (COG0103): ZMTM_RS00315 (WP_221764383.1, 130 aa)
- RpsJ, Ribosomal protein S10 (COG0051): ZMTM_RS01475 (WP_221764581.1, 102 aa)
- RpsK, Ribosomal protein S11 (COG0100): ZMTM_RS01600 (WP_221764604.1, 129 aa)
- RpsL, Ribosomal protein S12 (COG0048): ZMTM_RS01455 (WP_221764578.1, 125 aa)
- RpsM, Ribosomal protein S13 (COG0099): ZMTM_RS01595 (WP_221764603.1, 120 aa)
- RpsN, Ribosomal protein S14 (COG0199): ZMTM_RS01545 (WP_221764595.1, 101 aa)
- RpsO, Ribosomal protein S15P/S13E (COG0184): ZMTM_RS00410 (WP_221764396.1, 89 aa)
- RpsP, Ribosomal protein S16 (COG0228): ZMTM_RS11705 (WP_221764015.1, 83 aa)
- RpsQ, Ribosomal protein S17 (COG0186): ZMTM_RS01525 (WP_221764591.1, 90 aa)
- RpsS, Ribosomal protein S19 (COG0185): ZMTM_RS01500 (WP_221764586.1, 91 aa)
- RpsT, Ribosomal protein S20 (COG0268): ZMTM_RS10915 (WP_221763875.1, 88 aa)
Not found in this genome: RpsR (COG0238), RpsU (COG0828)
